Pathway: Phosphonate and phosphinate metabolism - Aminobacter niigataensis
KEGG pathway anj00440
Organism: Aminobacter niigataensis (Prokaryotes > Bacteria > Alphaproteobacteria > Aminobacter)
The steps and any description are KEGG's general ones. This genome's genes are matched to them by orthology.
Class: Metabolism > Metabolism of other amino acids

Natural products containing carbon-phosphorous bonds, so-called C-P compounds, are derivatives of phosphonate and phosphinate with substitution of alkyl group for hydrogen of phosphorus-hydrogen bonds. C-P compounds have been found in many organisms, but only protists and bacteria, mostly Actinobacteria, have biosynthetic capacity. A common reaction in the biosynthetic pathway is C-P bond forming reaction from phosphoenolpyruvate (PEP) to phosphonopyruvate (PnPy) catalyzed by PEP phosphomutase. 2-Aminoethylphosphonate (AEP) is the most abundant C-P compound in the natural world. AEP derivatives include phosphonoprotein, phosphonoglycan, and phosphonolipid. Other known C-P compounds are bioactive substances used in medicine (antibiotics) and agriculture (herbicide) such as fosfomycin, FR-33289, rhizocticin, and bialaphos.

## Reactions
- Phosphonoacetaldehyde => Phosphonoacetate. Phosphonoacetaldehyde + NAD+ + H2O <=> Phosphonoacetate + NADH + H+ (R04251, EC 1.2.1.-). Catalysed by phosphonoacetaldehyde dehydrogenase: phnY (AMD1_PA0262).
- Phosphonoacetate => Acetate. Phosphonoacetate + H2O <=> Acetate + Orthophosphate (R00318, EC 3.11.1.2). Catalysed by phosphonoacetate hydrolase: phnA (AMD1_PA0261).
- Methylphosphonate => alpha-D-Ribose 1-methylphosphonate 5-triphosphate. ATP + Methylphosphonate <=> alpha-D-Ribose 1-methylphosphonate 5-triphosphate + Adenine (R10185, EC 2.7.8.37). Catalysed by alpha-D-ribose 1-methylphosphonate 5-triphosphate synthase subunit PhnL: phnL (AMD1_2173); alpha-D-ribose 1-methylphosphonate 5-triphosphate synthase subunit PhnI: phnI (AMD1_2176); alpha-D-ribose 1-methylphosphonate 5-triphosphate synthase subunit PhnH: phnH (AMD1_2177); alpha-D-ribose 1-methylphosphonate 5-triphosphate synthase subunit PhnG: phnG (AMD1_2178).
- alpha-D-Ribose 1-methylphosphonate 5-triphosphate => alpha-D-Ribose 1-methylphosphonate 5-phosphate. alpha-D-Ribose 1-methylphosphonate 5-triphosphate + H2O <=> alpha-D-Ribose 1-methylphosphonate 5-phosphate + Diphosphate (R10186, EC 3.6.1.63). Catalysed by alpha-D-ribose 1-methylphosphonate 5-triphosphate diphosphatase: phnM (AMD1_2163).
- alpha-D-Ribose 1-methylphosphonate 5-phosphate => Methane + alpha-D-Ribose 1,2-cyclic phosphate 5-phosphate. alpha-D-Ribose 1-methylphosphonate 5-phosphate + S-Adenosyl-L-methionine + Reduced acceptor <=> alpha-D-Ribose 1,2-cyclic phosphate 5-phosphate + Methane + L-Methionine + 5'-Deoxyadenosine + Acceptor (R10204, EC 4.7.1.1). Catalysed by alpha-D-ribose 1-methylphosphonate 5-phosphate C-P lyase: phnJ (AMD1_2175).
- alpha-D-Ribose 1,2-cyclic phosphate 5-phosphate => D-Ribose 1,5-bisphosphate. alpha-D-Ribose 1,2-cyclic phosphate 5-phosphate + H2O <=> D-Ribose 1,5-bisphosphate (R10205, EC 3.1.4.55). Catalysed by phosphoribosyl 1,2-cyclic phosphate phosphodiesterase: AMD1_3468.
- 2-Aminoethylphosphonate => Phosphonoacetaldehyde. 2-Aminoethylphosphonate + Pyruvate <=> Phosphonoacetaldehyde + L-Alanine (R04152, EC 2.6.1.37). Catalysed by 2-aminoethylphosphonate-pyruvate transaminase: phnW (AMD1_PA0260).
